A KEGG organism pathway
Organism: Ignicoccus pacificus (Prokaryotes > Archaea > Thermoproteota > Ignicoccus)
Projected from a reference pathway through KEGG orthologs, so not all of it need apply to this organism.

Reactions
- Sulfate <=> Adenylyl sulfate. ATP + Sulfate <=> Diphosphate + Adenylyl sulfate (R00529, EC 2.7.7.4). Catalysed by sulfate adenylyltransferase: IPA_05435.
- Adenylyl sulfate => 3'-Phosphoadenylyl sulfate. ATP + Adenylyl sulfate <=> ADP + 3'-Phosphoadenylyl sulfate (R00509, EC 2.7.1.25). Catalysed by adenylylsulfate kinase: IPA_05520.
- O-Acetyl-L-serine + Hydrogen sulfide => L-Cysteine. O-Acetyl-L-serine + Hydrogen sulfide <=> L-Cysteine + Acetate (R00897, EC 2.5.1.47). Catalysed by cysteine synthase: IPA_07535.
- O-Succinyl-L-homoserine + Hydrogen sulfide => Succinate + L-Homocysteine. O-Succinyl-L-homoserine + Hydrogen sulfide <=> L-Homocysteine + Succinate (R01288, EC 2.5.1.48). Catalysed by cystathionine gamma-synthase: IPA_06925.
- Hydrogen sulfide => Polysulfide. n Hydrogen sulfide + n Quinone <=> Polysulfide + n Hydroquinone (R10152, EC 1.8.5.4). Catalysed by sulfide:quinone oxidoreductase: IPA_00340.
- Sulfur => Hydrogen sulfide. Hydrogen sulfide + NAD+ <=> Sulfur + NADH + H+ (R10419, EC 1.8.1.18). Catalysed by CoA-dependent NAD(P)H sulfur oxidoreductase: IPA_07550.
- Sulfur => Hydrogen sulfide. Hydrogen sulfide + NADP+ <=> Sulfur + NADPH + H+ (R10438, EC 1.8.1.18). Catalysed by CoA-dependent NAD(P)H sulfur oxidoreductase: IPA_07550.

This pathway is Sulfur metabolism - Ignicoccus pacificus.
KEGG pathway ipc00920
Class: Metabolism > Energy metabolism

Modules complete in this genome
- Sulfur reduction, sulfur => sulfide (M00986)
